Pathway: Lysosome - Melampsora larici-populina
KEGG pathway mlr04142
Organism: Melampsora larici-populina (Eukaryotes > Fungi > Basidiomycetes > Pucciniomycetes)
The steps and any description are KEGG's general ones. This genome's genes are matched to them by orthology.
Class: Cellular Processes > Transport and catabolism

Genes:
* MELLADRAFT_44960: hypothetical protein [K04646]
* MELLADRAFT_85202: hypothetical protein [K11824]
* MELLADRAFT_42759: hypothetical protein [K11825]
* MELLADRAFT_91641: hypothetical protein [K11826]
* MELLADRAFT_96204: hypothetical protein [K11826]
* MELLADRAFT_85218: hypothetical protein [K11827]
* MELLADRAFT_90126: hypothetical protein [K11827]
* MELLADRAFT_28883: hypothetical protein [K12399]
* MELLADRAFT_113519: hypothetical protein [K12391]
* MELLADRAFT_113724: hypothetical protein [K12391]
* MELLADRAFT_88081: hypothetical protein [K12392]
* MELLADRAFT_48387: hypothetical protein [K12393]
* MELLADRAFT_94757: hypothetical protein [K12394]
* MELLADRAFT_50288: hypothetical protein [K12404]
* MELLADRAFT_118419: hypothetical protein [K12389]
* MELLADRAFT_118210: hypothetical protein [K18467]
* MELLADRAFT_44668: hypothetical protein [K18468]
* MELLADRAFT_33670: hypothetical protein [K18466]
* MELLADRAFT_50103: hypothetical protein [K07897; EC 3.6.5.2]
* MELLADRAFT_45814: hypothetical protein [K02145; EC 7.1.2.2]
* MELLADRAFT_44147: hypothetical protein [K02147]
* MELLADRAFT_47255: hypothetical protein [K02148]
* MELLADRAFT_49745: hypothetical protein [K02149]
* MELLADRAFT_44839: hypothetical protein [K02150]
* MELLADRAFT_52671: hypothetical protein [K02151]
* MELLADRAFT_62954: hypothetical protein [K02152]
* MELLADRAFT_115473: hypothetical protein [K02144]
* MELLADRAFT_115620: hypothetical protein [K02154]
* MELLADRAFT_59561: hypothetical protein [K03661]
* MELLADRAFT_106021: hypothetical protein [K02155]
* MELLADRAFT_123918: vacuolar ATP synthase proteolipid subunit [K02155]
* MELLADRAFT_41471: hypothetical protein [K02146]
* MELLADRAFT_51032: hypothetical protein [K02153]
* MELLADRAFT_77821: hypothetical protein [K24155]
* MELLADRAFT_72228: hypothetical protein [K24738]
* MELLADRAFT_72811: hypothetical protein [K08515]
* MELLADRAFT_124027: hypothetical protein [K07955]
* MELLADRAFT_87824: hypothetical protein [K20179]
* MELLADRAFT_32963: hypothetical protein [K20180]
* MELLADRAFT_35979: hypothetical protein [K20181]
* MELLADRAFT_89040: hypothetical protein [K20182]
* MELLADRAFT_90899: hypothetical protein [K20183]
* MELLADRAFT_88736: hypothetical protein [K20184]
* MELLADRAFT_117828: hypothetical protein [K07203; EC 2.7.11.1]
* MELLADRAFT_36026: hypothetical protein [K07204]
* MELLADRAFT_71867: hypothetical protein [K08266]
* MELLADRAFT_105846: hypothetical protein [K11137]
* MELLADRAFT_112869: hypothetical protein [K20403]
* MELLADRAFT_38195: hypothetical protein [K16185]
* MELLADRAFT_37484: hypothetical protein [K16186]
* MELLADRAFT_22840: hypothetical protein [K22913; EC 3.1.3.-]
* MELLADRAFT_116024: hypothetical protein [K00921; EC 2.7.1.150]
* MELLADRAFT_84368: hypothetical protein [K12385]
* MELLADRAFT_74551: hypothetical protein [K13443]
* MELLADRAFT_116731: hypothetical protein [K19525]
* MELLADRAFT_45770: hypothetical protein [K20456]
* MELLADRAFT_96141: hypothetical protein [K20463]
* MELLADRAFT_87542: hypothetical protein [K15014]
* MELLADRAFT_41988: hypothetical protein [K14209]
* MELLADRAFT_49286: hypothetical protein [K12386]
* MELLADRAFT_43781: putative carboxypeptidase C [K13289; EC 3.4.16.5]
* MELLADRAFT_112392: aspartic peptidase A1 [K01379; EC 3.4.23.5]
* MELLADRAFT_115846: aspartic peptidase A1 [K01379; EC 3.4.23.5]
* MELLADRAFT_33371: aspartic peptidase A1 [K01379; EC 3.4.23.5]
* MELLADRAFT_89072: aspartic peptidase A1 [K01379; EC 3.4.23.5]
* MELLADRAFT_123288: putative aspartic peptidase A1 [K01382; EC 3.4.23.34]
* MELLADRAFT_45226: tripeptidyl peptidase [K01279; EC 3.4.14.9]
* MELLADRAFT_46732: putative aorsin endoprotease precursor [K01279; EC 3.4.14.9]
* MELLADRAFT_86030: putative aorsin endoprotease precursor [K01279; EC 3.4.14.9]
* MELLADRAFT_117053: family 20 glycoside hydrolase [K12373; EC 3.2.1.52]
* MELLADRAFT_37407: family 20 glycoside hydrolase [K12373; EC 3.2.1.52]
* MELLADRAFT_114892: family 2 glycoside hydrolase [K01192; EC 3.2.1.25]
* MELLADRAFT_46954: AB-hydrolase associated lipase [K01052; EC 3.1.1.13]
* MELLADRAFT_115131: hypothetical protein [K12350; EC 3.1.4.12]
* MELLADRAFT_47019: putative palmitoyl-protein thioesterase precursor [K01074; EC 3.1.2.22]
